A KEGG organism pathway
Organism: Haemophilus pittmaniae (Prokaryotes > Bacteria > other Gammaproteobacteria > Haemophilus)
Derived from the reference map by orthology, which does not show that the pathway is active here.

Interactions and regulation (reference wiring, genes placed by orthology)
- Key: -> activation, -| inhibition, => induced expression, =| repressed expression, --- binding, -+- dissociation, ..> indirect effect, -/- lost interaction, ... state change.
- Nitrate/Nitrite is linked to narX (relation type not given)
- narX -> narL (phosphorylation)
- D-Glucose 6-phosphate is linked to uhpC (relation type not given)
- cpxA -> phoP (phosphorylation)
- L-Noradrenaline/L-Adrenaline -> qseC
- qseC -> basR (phosphorylation)
- Ubiquinone/Menaquinone/2-Demethylmenaquinone -| arcB_2
- arcB_2 -> arcA (phosphorylation)
- NCTC13334_01454 [glnD] -> glnB
- L-Noradrenaline/L-Adrenaline is linked to qseC (relation type not given)

Genes
- cpxA (NCTC13334_00903): sensory histidine kinase in two-component regulatory system with CpxR [K07640; EC 2.7.13.3]
- phoP (NCTC13334_00902): DNA-binding response regulator in two-component regulatory system with CpxA [K07662]
- qseC (NCTC13334_01598): sensory histidine kinase in two-component regulatory system with QseB [K07645; EC 2.7.13.3]
- basR (NCTC13334_01597): DNA-binding response regulator in two-component regulatory system with QseC [K07666]
- arcB_2 (NCTC13334_01241): sensor histidine kinase [K07648; EC 2.7.13.3]
- arcA (NCTC13334_00075): DNA-binding response regulator in two-component regulatory system with ArcB or CpxA [K07773]
- dnaA (NCTC13334_00001): chromosomal replication initiator protein DnaA, DNA-binding transcriptional dual regulator [K02313]
- dcuB (NCTC13334_00843): C4-dicarboxylate antiporter [K07792]
- narX (NCTC13334_00227): sensory histidine kinase in two-component regulatory system with NarP [K07674; EC 2.7.13.3]
- narL (NCTC13334_00672): DNA-binding response regulator in two-component regulatory system with NarQ or NarX [K07685]
- frdB (NCTC13334_00172): fumarate reductase (anaerobic), Fe-S subunit [K00245; EC 1.3.5.1]
- frdC (NCTC13334_00173): fumarate reductase (anaerobic), membrane anchor subunit [K00246]
- frdD (NCTC13334_00174): fumarate reductase (anaerobic), membrane anchor subunit [K00247]
- uhpC (NCTC13334_02025): regulatory protein UhpC [K07783]
- csrA (NCTC13334_00955): pleiotropic regulatory protein for carbon source metabolism [K03563]
- NCTC13334_01454: uridylyltransferase [K00990; EC 2.7.7.59]
- glnB (NCTC13334_00315): regulatory protein P-II for glutamine synthetase [K04751]
- glnA (NCTC13334_00194): glutamine synthetase [K01915; EC 6.3.1.2]
- glpT_2 (NCTC13334_00860): sn-glycerol-3-phosphate transporter [K11382]
- hybO (NCTC13334_01689): hydrogenase 2, small subunit [K06282; EC 1.12.99.6]
- hybC (NCTC13334_01692): hydrogenase 2, large subunit [K06281; EC 1.12.99.6]
- crp (NCTC13334_00192): DNA-binding transcriptional dual regulator [K10914]
- cydA (NCTC13334_01075): cytochrome d terminal oxidase, subunit I [K00425; EC 7.1.1.7]
- cydB (NCTC13334_01076): cytochrome d terminal oxidase, subunit II [K00426; EC 7.1.1.7]

The pathway described above: Two-component system - Haemophilus pittmaniae
KEGG pathway hpit02020
Class: Environmental Information Processing > Signal transduction
